# Glyoxylate and dicarboxylate metabolism - Solibacillus sp. R5-41
KEGG pathway sob00630
Organism: Solibacillus sp. R5-41 (Prokaryotes > Bacteria > Bacilli > Solibacillus)
Genes are placed on KEGG's reference pathway by orthology. The organism may not use every step.
Class: Metabolism > Carbohydrate metabolism

Glyoxylate cycle (module M00012, complete in this genome)
1) Acetyl-CoA + Oxaloacetate <=> Citrate. Citrate + CoA <=> Acetyl-CoA + H2O + Oxaloacetate (R00351, EC 2.3.3.1). Catalysed by citrate synthase: CSE16_15940.
2) Citrate <=> cis-Aconitate. Citrate <=> cis-Aconitate + H2O (R01325, EC 4.2.1.3). Catalysed by aconitate hydratase: acnA (CSE16_10540).
3) cis-Aconitate <=> Isocitrate. Isocitrate <=> cis-Aconitate + H2O (R01900, EC 4.2.1.3). Catalysed by aconitate hydratase: acnA.
4) Isocitrate => Glyoxylate. Isocitrate <=> Succinate + Glyoxylate (R00479, EC 4.1.3.1). Catalysed by isocitrate/methylisocitrate lyase: CSE16_00575.
5) Acetyl-CoA + Glyoxylate <=> (S)-Malate. (S)-Malate + CoA <=> Acetyl-CoA + H2O + Glyoxylate (R00472, EC 2.3.3.9). Catalysed by malate synthase: CSE16_20600.
6) (S)-Malate <=> Oxaloacetate. (S)-Malate + NAD+ <=> Oxaloacetate + NADH + H+ (R00342, EC 1.1.1.37). Catalysed by malate dehydrogenase: mdh (CSE16_15930).

Propanoyl-CoA metabolism, propanoyl-CoA => succinyl-CoA (module M00741, partly present)
1) Propanoyl-CoA => (S)-Methylmalonyl-CoA. ATP + Propanoyl-CoA + HCO3- <=> ADP + Orthophosphate + (S)-Methylmalonyl-CoA (R01859, EC 6.4.1.3). Catalysed by propionyl-CoA carboxylase beta subunit: CSE16_13125.
2) (S)-Methylmalonyl-CoA => (R)-Methylmalonyl-CoA. (R)-Methylmalonyl-CoA <=> (S)-Methylmalonyl-CoA (R02765, EC 5.1.99.1). Catalysed by methylmalonyl-CoA/ethylmalonyl-CoA epimerase: mce (CSE16_13130).
3) (R)-Methylmalonyl-CoA <=> Succinyl-CoA (R00833, EC 5.4.99.2). Catalysed by methylmalonyl-CoA mutase: CSE16_13150, CSE16_13155.

Further reactions
  Acetyl-CoA => Acetoacetyl-CoA. 2 Acetyl-CoA <=> CoA + Acetoacetyl-CoA (R00238, EC 2.3.1.9). Catalysed by acetyl-CoA C-acetyltransferase: CSE16_05595, CSE16_02295.
  (R)-3-Hydroxybutanoyl-CoA => Crotonoyl-CoA. (R)-3-Hydroxybutanoyl-CoA <=> Crotonoyl-CoA + H2O (R03027, EC 4.2.1.55). Catalysed by 3-hydroxybutyryl-CoA dehydratase: CSE16_15925.
  (2S)-Ethylmalonyl-CoA <=> (2R)-Ethylmalonyl-CoA (R09979, EC 5.1.99.1). Catalysed by methylmalonyl-CoA/ethylmalonyl-CoA epimerase: mce.
  2-Phosphoglycolate => Glycolate. 2-Phosphoglycolate + H2O <=> Glycolate + Orthophosphate (R01334, EC 3.1.3.18). Catalysed by phosphoglycolate phosphatase: CSE16_17100, CSE16_11025.
  Hydrogen peroxide => Oxygen. 2 Hydrogen peroxide <=> Oxygen + 2 H2O (R00009, EC 1.11.1.6). Catalysed by catalase: CSE16_18795, CSE16_01245, CSE16_08460.
  Glycine => L-Serine. 5,10-Methylenetetrahydrofolate + Glycine + H2O <=> Tetrahydrofolate + L-Serine (R00945, EC 2.1.2.1). Catalysed by glycine hydroxymethyltransferase: CSE16_02425.
  Glycine => Ammonia. Glycine + Tetrahydrofolate + NAD+ <=> 5,10-Methylenetetrahydrofolate + Ammonia + CO2 + NADH + H+ (R01221, EC 1.4.1.27). Catalysed by glycine cleavage system P protein (glycine dehydrogenase) subunit 1: CSE16_13795; glycine cleavage system P protein (glycine dehydrogenase) subunit 2: CSE16_13790; dihydrolipoyl dehydrogenase: lpdA (CSE16_13175), lpdA (CSE16_06145), lpdA (CSE16_03670); glycine cleavage system T protein (aminomethyltransferase): gcvT (CSE16_13800); glycine cleavage system H protein: gcvH (CSE16_16970).
  L-Glutamate => L-Glutamine. ATP + L-Glutamate + Ammonia <=> ADP + Orthophosphate + L-Glutamine (R00253, EC 6.3.1.2). Catalysed by glutamine synthetase: glnA (CSE16_14525).
  Acetate => Acetyl-CoA. ATP + Acetate + CoA <=> AMP + Diphosphate + Acetyl-CoA (R00235, EC 6.2.1.1). Catalysed by acetyl-CoA synthetase: CSE16_16045, CSE16_16125.
  4-Hydroxy-2-oxoglutarate <=> Pyruvate + Glyoxylate (R00470, EC 4.1.3.42). Catalysed by 2-dehydro-3-deoxyphosphogluconate aldolase / (4S)-4-hydroxy-2-oxoglutarate aldolase: CSE16_10325.
  N-Formylderivatives => Formate. Formamide + H2O <=> Formate + Ammonia (R00524, EC 3.5.1.49). Catalysed by formamidase: CSE16_00970.
  N-Formylderivatives => Formate. L-Formylkynurenine + H2O <=> Formate + L-Kynurenine (R01959, EC 3.5.1.9). Catalysed by arylformamidase: kynB (CSE16_06370).
  meso-Tartaric acid <=> 2-Hydroxy-3-oxosuccinate. meso-Tartaric acid + NAD+ <=> 2-Hydroxy-3-oxosuccinate + NADH + H+ (R02545, EC 1.1.1.93). Catalysed by tartrate dehydrogenase/decarboxylase / D-malate dehydrogenase: CSE16_08075.
  (R,R)-Tartaric acid <=> 2-Hydroxy-3-oxosuccinate. (R,R)-Tartaric acid + NAD+ <=> 2-Hydroxy-3-oxosuccinate + NADH + H+ (R06180, EC 1.1.1.93). Catalysed by tartrate dehydrogenase/decarboxylase / D-malate dehydrogenase: CSE16_08075.

Compounds on the reference map, across all species
Oxygen; CO2; Ammonia; Pyruvate; Acetyl-CoA; L-Glutamate; 2-Oxoglutarate; Hydrogen peroxide; Acetate; Oxaloacetate; Glycine; Succinate; Glyoxylate; Formate; L-Glutamine; L-Serine; Succinyl-CoA; Propanoyl-CoA; Glycerone phosphate; Butanoyl-CoA; (S)-Malate; Citrate; Glycolate; Hydroxypyruvate; 3-Phospho-D-glycerate; Oxalate; D-Glycerate; Glycolaldehyde; Isocitrate; Oxalyl-CoA; Acetoacetyl-CoA; cis-Aconitate; meso-Tartaric acid; 2-Phospho-D-glycerate; (S)-Methylmalonyl-CoA; Formyl-CoA; Crotonoyl-CoA; Pentanoyl-CoA; (R,R)-Tartaric acid; Dihydroxyfumarate; 2-Phosphoglycolate; 4-Hydroxy-2-oxoglutarate; 2-Hydroxy-3-oxopropanoate; D-Ribulose 1,5-bisphosphate; (R)-Methylmalonyl-CoA; Ethylene glycol; Mesaconate; 3-Ethylmalate; 3-Oxalomalate; 3-Propylmalate; Formyl phosphate; 2-Hydroxy-3-oxoadipate; 2-Hydroxy-3-oxosuccinate; trans-2,3-Epoxysuccinate; (R)-3-Hydroxybutanoyl-CoA; L-threo-3-Methylaspartate; L-Malyl-CoA; L-erythro-3-Methylmalyl-CoA; 2-Methylfumaryl-CoA; N-Formylderivatives; (2S)-Ethylmalonyl-CoA; (2S)-Methylsuccinyl-CoA; (2R)-Ethylmalonyl-CoA; D-Ribulose 1-phosphate

Modules complete in this genome
  Glyoxylate cycle (M00012)
  Glycine cleavage system (M00621)

Related pathways
  Glycolysis / Gluconeogenesis; Citrate cycle (TCA cycle); Pentose phosphate pathway; Fatty acid degradation; Purine metabolism; Alanine, aspartate and glutamate metabolism; Glycine, serine and threonine metabolism; Pyruvate metabolism; Carbon fixation by Calvin cycle; Vitamin B6 metabolism; Nitrogen metabolism
